Pentose and glucuronate interconversion in Burkholderia paludis

Class: Carbohydrate metabolism. Proteins placed by automatic annotation (unreviewed entries).

Member: mannonate dehydratase (EC 4.2.1.8). Genes: uxuA (BPA30113_02169, A0A6J5DDE9)
  D-mannonate = 2-dehydro-3-deoxy-D-gluconate + H2O [RHEA:20097]
